# Biotin metabolism - Pseudomonas soli
KEGG pathway pmos00780
Organism: Pseudomonas soli (Prokaryotes > Bacteria > other Gammaproteobacteria > Pseudomonas)
The steps and any description are KEGG's general ones. This genome's genes are matched to them by orthology.
Only part of this genome's gene assignments is listed here.
Class: Metabolism > Metabolism of cofactors and vitamins

Pimeloyl-ACP biosynthesis, BioC-BioH pathway, malonyl-ACP => pimeloyl-ACP (module M00572, partly present)
1) Malonyl-[acyl-carrier protein] => Malonyl-[acp] methyl ester. S-Adenosyl-L-methionine + Malonyl-[acyl-carrier protein] <=> S-Adenosyl-L-homocysteine + Malonyl-[acp] methyl ester (R09543, EC 2.1.1.197). Catalysed by malonyl-CoA O-methyltransferase: O165_025760.
2) Malonyl-[acp] methyl ester => 3-Ketoglutaryl-[acp] methyl ester. Malonyl-[acp] methyl ester + Malonyl-[acyl-carrier protein] <=> 3-Ketoglutaryl-[acp] methyl ester + CO2 + Acyl-carrier protein (R10115, EC 2.3.1.179, 2.3.1.41). Catalysed by 3-oxoacyl-[acyl-carrier-protein] synthase I: O165_014650; 3-oxoacyl-[acyl-carrier-protein] synthase II: O165_003710.
3) 3-Ketoglutaryl-[acp] methyl ester => 3-Hydroxyglutaryl-[acp] methyl ester. 3-Ketoglutaryl-[acp] methyl ester + NADPH + H+ <=> 3-Hydroxyglutaryl-[acp] methyl ester + NADP+ (R10116, EC 1.1.1.100). Catalysed by 3-oxoacyl-[acyl-carrier protein] reductase: O165_008840, fabG (O165_021180).
4) 3-Hydroxyglutaryl-[acp] methyl ester => Enoylglutaryl-[acp] methyl ester. Reaction R10117.
5) Enoylglutaryl-[acp] methyl ester => Glutaryl-[acp] methyl ester. Reaction R10118.
6) Glutaryl-[acp] methyl ester => 3-Ketopimeloyl-[acp] methyl ester. Glutaryl-[acp] methyl ester + Malonyl-[acyl-carrier protein] <=> 3-Ketopimeloyl-[acp] methyl ester + CO2 + Acyl-carrier protein (R10119, EC 2.3.1.179, 2.3.1.41). Catalysed by 3-oxoacyl-[acyl-carrier-protein] synthase I: O165_014650; 3-oxoacyl-[acyl-carrier-protein] synthase II: O165_003710.
7) 3-Ketopimeloyl-[acp] methyl ester => 3-Hydroxypimeloyl-[acp] methyl ester. 3-Ketopimeloyl-[acp] methyl ester + NADPH + H+ <=> 3-Hydroxypimeloyl-[acp] methyl ester + NADP+ (R10120, EC 1.1.1.100). Catalysed by 3-oxoacyl-[acyl-carrier protein] reductase: O165_008840, fabG.
8) 3-Hydroxypimeloyl-[acp] methyl ester => Enoylpimeloyl-[acp] methyl ester. Reaction R10121.
9) Enoylpimeloyl-[acp] methyl ester => Pimeloyl-[acyl-carrier protein] methyl ester. Reaction R10122.
10) Pimeloyl-[acyl-carrier protein] methyl ester => Pimeloyl-[acyl-carrier protein]. Reaction R09725.
